Myo-inositol degradation into D-glucuronate in Pyricularia oryzae 70-15

Class: Polyol metabolism. Proteins placed by automatic annotation (unreviewed entries).

Sub-pathway: D-glucuronate from myo-inositol
Step 1 of 1: inositol oxygenase (EC 1.13.99.1). Genes: MGG_09462 (G4N272)
  myo-inositol + O2 = D-glucuronate + H2O + H(+) [RHEA:23696]
